Pathway: Diterpenoid biosynthesis - Medicago truncatula (barrel medic)
KEGG pathway mtr00904
Organism: Medicago truncatula (barrel medic) (Eukaryotes > Plants > Eudicots > Pea family)
Projected from a reference pathway through KEGG orthologs, so not all of it need apply to this organism.
Class: Metabolism > Metabolism of terpenoids and polyketides

Gibberellin A12 biosynthesis, plants, GAPP => GA12 (module M00927, complete in this genome):
1. Geranylgeranyl diphosphate <=> ent-Copalyl diphosphate (R02068, EC 5.5.1.13). Catalysed by ent-copalyl diphosphate synthase: 11422426, 25497503.
2. ent-Copalyl diphosphate => ent-Kaurene. ent-Copalyl diphosphate <=> ent-Kaurene + Diphosphate (R05092, EC 4.2.3.19). Catalysed by ent-kaurene synthase: 11446526, 25486907.
3. ent-Kaurene => Kaur-16-en-18-ol. ent-Kaurene + [Reduced NADPH---hemoprotein reductase] + Oxygen <=> Kaur-16-en-18-ol + [Oxidized NADPH---hemoprotein reductase] + H2O (R06291, EC 1.14.14.86). Catalysed by ent-kaurene oxidase: 25487999.
4. Kaur-16-en-18-ol => Kaur-16-en-18-al. Kaur-16-en-18-ol + [Reduced NADPH---hemoprotein reductase] + Oxygen <=> Kaur-16-en-18-al + [Oxidized NADPH---hemoprotein reductase] + 2 H2O (R06292, EC 1.14.14.86). Catalysed by ent-kaurene oxidase: 25487999.
5. Kaur-16-en-18-al => Kaur-16-en-18-oic acid. Kaur-16-en-18-al + [Reduced NADPH---hemoprotein reductase] + Oxygen <=> Kaur-16-en-18-oic acid + [Oxidized NADPH---hemoprotein reductase] + H2O (R06293, EC 1.14.14.86). Catalysed by ent-kaurene oxidase: 25487999.
6. Kaur-16-en-18-oic acid => ent-7alpha-Hydroxykaur-16-en-19-oic acid. Kaur-16-en-18-oic acid + [Reduced NADPH---hemoprotein reductase] + Oxygen <=> ent-7alpha-Hydroxykaur-16-en-19-oic acid + [Oxidized NADPH---hemoprotein reductase] + H2O (R06294, EC 1.14.14.107). Catalysed by ent-kaurenoic acid monooxygenase: 11421816, 25486343, 25486344.
7. ent-7alpha-Hydroxykaur-16-en-19-oic acid => Gibberellin A12 aldehyde. ent-7alpha-Hydroxykaur-16-en-19-oic acid + [Reduced NADPH---hemoprotein reductase] + Oxygen <=> Gibberellin A12 aldehyde + [Oxidized NADPH---hemoprotein reductase] + 2 H2O (R06295, EC 1.14.14.107). Catalysed by ent-kaurenoic acid monooxygenase: 11421816, 25486343, 25486344.
8. Gibberellin A12 aldehyde => Gibberellin A12. Gibberellin A12 aldehyde + [Reduced NADPH---hemoprotein reductase] + Oxygen <=> Gibberellin A12 + [Oxidized NADPH---hemoprotein reductase] + H2O (R06297, EC 1.14.14.107). Catalysed by ent-kaurenoic acid monooxygenase: 11421816, 25486343, 25486344.

Gibberellin A4/A1 biosynthesis, plants, GA12/GA53 => GA4/GA1 (module M00928, complete in this genome):
1. Gibberellin A12 => Gibberellin A15 open lactone. Gibberellin A12 + 2-Oxoglutarate + Oxygen <=> Gibberellin A15 open lactone + Succinate + CO2 (R06322, EC 1.14.11.12). Catalysed by gibberellin-44 dioxygenase: 11415102, 11424005, 25484666, 25489723, 25497212, 25500998.
2. Gibberellin A15 open lactone => Gibberellin A24. Gibberellin A15 open lactone + 2-Oxoglutarate + Oxygen <=> Gibberellin A24 + Succinate + CO2 + H2O (R06323, EC 1.14.11.12). Catalysed by gibberellin-44 dioxygenase: 11415102, 11424005, 25484666, 25489723, 25497212, 25500998.
3. Gibberellin A24 => Gibberellin A9. Gibberellin A24 <=> Gibberellin A9 + CO2 (R06326, EC 1.14.11.12). Catalysed by gibberellin-44 dioxygenase: 11415102, 11424005, 25484666, 25489723, 25497212, 25500998.
4. Gibberellin A9 => Gibberellin A4. Gibberellin A9 + 2-Oxoglutarate + Oxygen <=> Gibberellin A4 + Succinate + CO2 (R06336, EC 1.14.11.15). Catalysed by gibberellin 3beta-dioxygenase: 11432515, 11432838.
5. New starting compound: Gibberellin A53 => Gibberellin A44 diacid. Gibberellin A53 + 2-Oxoglutarate + Oxygen <=> Gibberellin A44 diacid + Succinate + CO2 (R05097, EC 1.14.11.12). Catalysed by gibberellin-44 dioxygenase: 11415102, 11424005, 25484666, 25489723, 25497212, 25500998.
6. Gibberellin A44 diacid => Gibberellin A19. Gibberellin A44 diacid + 2-Oxoglutarate + Oxygen <=> Gibberellin A19 + Succinate + CO2 + H2O (R03806, EC 1.14.11.12). Catalysed by gibberellin-44 dioxygenase: 11415102, 11424005, 25484666, 25489723, 25497212, 25500998.
7. Gibberellin A19 => Gibberellin A20. Gibberellin A19 + 2 2-Oxoglutarate + 2 Oxygen <=> Gibberellin A20 + 3 CO2 + 2 Succinate + H2O (R03807, EC 1.14.11.12). Catalysed by gibberellin-44 dioxygenase: 11415102, 11424005, 25484666, 25489723, 25497212, 25500998.
8. Gibberellin A20 => Gibberellin A1. Gibberellin A20 + 2-Oxoglutarate + Oxygen <=> Gibberellin A1 + Succinate + CO2 (R03009, EC 1.14.11.15). Catalysed by gibberellin 3beta-dioxygenase: 11432515, 11432838.

Further reactions:
* (E,E)-Geranyllinalool <=> (E,E)-4,8,12-Trimethyltrideca-1,3,7,11-tetraene. (E,E)-Geranyllinalool + [Reduced NADPH---hemoprotein reductase] + Oxygen <=> (E,E)-4,8,12-Trimethyltrideca-1,3,7,11-tetraene + But-3-en-2-one + [Oxidized NADPH---hemoprotein reductase] + 2 H2O (R10562, EC 1.14.14.58). Catalysed by trimethyltridecatetraene/dimethylnonatriene synthase: 25500273.
* ent-7alpha-Hydroxykaur-16-en-19-oic acid => 6beta,7beta-Dihydroxykaurenoic acid. ent-7alpha-Hydroxykaur-16-en-19-oic acid + [Reduced NADPH---hemoprotein reductase] + Oxygen <=> 6beta,7beta-Dihydroxykaurenoic acid + [Oxidized NADPH---hemoprotein reductase] + H2O (R06296, EC 1.14.14.107). Catalysed by ent-kaurenoic acid monooxygenase: 11421816, 25486343, 25486344.
* Gibberellin A4 => Gibberellin A34. Gibberellin A4 + 2-Oxoglutarate + Oxygen <=> Gibberellin A34 + Succinate + CO2 (R06338, EC 1.14.11.13). Catalysed by gibberellin 2beta-dioxygenase: 11405283, 11407932, 11415956, 11416613, 11416786, 11440129, 11443852, 25487088, 25490919, 25492814, 25494132, 25499954, 25502480.
* Gibberellin A34 <=> Gibberellin A34-catabolite (R06342, EC 1.14.11.13). Catalysed by gibberellin 2beta-dioxygenase: 11405283, 11407932, 11415956, 11416613, 11416786, 11440129, 11443852, 25487088, 25490919, 25492814, 25494132, 25499954, 25502480.
* Gibberellin A1 => Gibberellin A8. Gibberellin A1 + 2-Oxoglutarate + Oxygen <=> Gibberellin A8 + Succinate + CO2 (R03008, EC 1.14.11.13). Catalysed by gibberellin 2beta-dioxygenase: 11405283, 11407932, 11415956, 11416613, 11416786, 11440129, 11443852, 25487088, 25490919, 25492814, 25494132, 25499954, 25502480.
* Gibberellin A8 <=> Gibberellin A8-catabolite (R06345, EC 1.14.11.13). Catalysed by gibberellin 2beta-dioxygenase: 11405283, 11407932, 11415956, 11416613, 11416786, 11440129, 11443852, 25487088, 25490919, 25492814, 25494132, 25499954, 25502480.
* Gibberellin A20 => Gibberellin A29. Gibberellin A20 + 2-Oxoglutarate + Oxygen <=> Gibberellin A29 + Succinate + CO2 (R03809, EC 1.14.11.13). Catalysed by gibberellin 2beta-dioxygenase: 11405283, 11407932, 11415956, 11416613, 11416786, 11440129, 11443852, 25487088, 25490919, 25492814, 25494132, 25499954, 25502480.
* Gibberellin A29 <=> Gibberellin A29-catabolite (R06344, EC 1.14.11.13). Catalysed by gibberellin 2beta-dioxygenase: 11405283, 11407932, 11415956, 11416613, 11416786, 11440129, 11443852, 25487088, 25490919, 25492814, 25494132, 25499954, 25502480.
* Gibberellin A9 => Gibberellin A51. Gibberellin A9 + 2-Oxoglutarate + Oxygen <=> Gibberellin A51 + Succinate + CO2 (R06337, EC 1.14.11.13). Catalysed by gibberellin 2beta-dioxygenase: 11405283, 11407932, 11415956, 11416613, 11416786, 11440129, 11443852, 25487088, 25490919, 25492814, 25494132, 25499954, 25502480.
* Gibberellin A51 <=> Gibberellin A51-catabolite (R06343, EC 1.14.11.13). Catalysed by gibberellin 2beta-dioxygenase: 11405283, 11407932, 11415956, 11416613, 11416786, 11440129, 11443852, 25487088, 25490919, 25492814, 25494132, 25499954, 25502480.

Modules complete in this genome:
* Gibberellin A12 biosynthesis, plants, GAPP => GA12 (M00927)
* Gibberellin A4/A1 biosynthesis, plants, GA12/GA53 => GA4/GA1 (M00928)
